Polypeptide chain elongation in Fonsecaea multimorphosa CBS 102226

Class: Protein biosynthesis. Proteins placed by automatic annotation (unreviewed entries).

Member. Genes: Z520_08138 (A0A0D2H3G0)
  ATP + H2O = ADP + phosphate + H(+) [RHEA:13065]
Other members. Genes: MEF1 (Z520_08348, A0A0D2KHD8)
